A KEGG organism pathway
Organism: Glycine soja (wild soybean) (Eukaryotes > Plants > Eudicots > Pea family)
Derived from the reference map by orthology, which does not show that the pathway is active here.

Genes:
* 114373226: uncharacterized protein LOC114373226 [K01190; EC 3.2.1.23]
* 114381416: alpha-mannosidase [K01191; EC 3.2.1.24]
* 114389464: alpha-mannosidase-like [K01191; EC 3.2.1.24]
* 114389534: probable alpha-mannosidase At5g13980 [K01191; EC 3.2.1.24]
* 114399205: alpha-mannosidase At3g26720 [K01191; EC 3.2.1.24]
* 114409988: probable alpha-mannosidase At5g13980 [K01191; EC 3.2.1.24]
* 114416025: probable alpha-mannosidase At5g13980 [K01191; EC 3.2.1.24]
* 114419701: alpha-mannosidase-like isoform X1 [K01191; EC 3.2.1.24]
* 114372581: alpha-L-fucosidase 1-like [K01206; EC 3.2.1.51]
* 114373999: alpha-L-fucosidase 1 [K01206; EC 3.2.1.51]
* 114401611: alpha-L-fucosidase 1-like [K01206; EC 3.2.1.51]
* 114382653: cytosolic endo-beta-N-acetylglucosaminidase 1-like [K01227; EC 3.2.1.96]
* 114384280: cytosolic endo-beta-N-acetylglucosaminidase 1-like [K01227; EC 3.2.1.96]
* 114384881: cytosolic endo-beta-N-acetylglucosaminidase 1-like [K01227; EC 3.2.1.96]
* 114396730: cytosolic endo-beta-N-acetylglucosaminidase 1-like [K01227; EC 3.2.1.96]
* 114399618: cytosolic endo-beta-N-acetylglucosaminidase 1-like [K01227; EC 3.2.1.96]
* 114417409: probable isoaspartyl peptidase/L-asparaginase 3 isoform X1 [K01444; EC 3.5.1.26]
* 114377110: beta-galactosidase 17 [K12309; EC 3.2.1.23]
* 114369320: beta-hexosaminidase 1-like [K12373; EC 3.2.1.52]
* 114385448: beta-hexosaminidase 1-like [K12373; EC 3.2.1.52]
* 114396574: beta-hexosaminidase 1-like [K12373; EC 3.2.1.52]
* 114401546: beta-hexosaminidase 1-like isoform X1 [K12373; EC 3.2.1.52]
* 114422031: beta-hexosaminidase 2-like [K12373; EC 3.2.1.52]
* 114423047: beta-hexosaminidase 2-like [K12373; EC 3.2.1.52]
* 114368207: alpha-L-fucosidase 2-like [K15923; EC 3.2.1.51]
* 114371975: alpha-L-fucosidase 2-like [K15923; EC 3.2.1.51]
* 114401573: alpha-L-fucosidase 2-like isoform X1 [K15923; EC 3.2.1.51]
* 114401574: alpha-L-fucosidase 2-like isoform X1 [K15923; EC 3.2.1.51]
* 114372637: non-lysosomal glucosylceramidase-like isoform X1 [K17108; EC 3.2.1.45]
* 114402456: non-lysosomal glucosylceramidase-like [K17108; EC 3.2.1.45]

The pathway described above: Other glycan degradation - Glycine soja (wild soybean)
KEGG pathway gsj00511
Class: Metabolism > Glycan biosynthesis and metabolism
